A KEGG organism pathway
Organism: Azospirillum humicireducens (Prokaryotes > Bacteria > Alphaproteobacteria > Azospirillum)
Genes are placed on KEGG's reference pathway by orthology. The organism may not use every step.

Reaction sequence 1:
(1) L-Glutamate => L-Glutamyl 5-phosphate. ATP + L-Glutamate <=> ADP + L-Glutamyl 5-phosphate (R00239, EC 2.7.2.11). Catalysed by glutamate 5-kinase: A6A40_09505.
(2) L-Glutamyl 5-phosphate => L-Glutamate 5-semialdehyde. L-Glutamate 5-semialdehyde + Orthophosphate + NADP+ <=> L-Glutamyl 5-phosphate + NADPH + H+ (R03313, EC 1.2.1.41). Catalysed by glutamate-5-semialdehyde dehydrogenase: A6A40_09550.
(3) L-Glutamate 5-semialdehyde <=> (S)-1-Pyrroline-5-carboxylate. L-Glutamate 5-semialdehyde <=> (S)-1-Pyrroline-5-carboxylate + H2O (R03314). Non-enzymatic.
(4) (S)-1-Pyrroline-5-carboxylate <=> L-Proline. L-Proline + NADP+ <=> (S)-1-Pyrroline-5-carboxylate + NADPH + H+ (R01251, EC 1.5.1.2). Catalysed by pyrroline-5-carboxylate reductase: A6A40_05985.

Reaction sequence 2:
(1) L-Arginine => L-Ornithine. L-Arginine + H2O <=> L-Ornithine + Urea (R00551, EC 3.5.3.1). Catalysed by arginase: rocF (A6A40_15365).
(2) L-Ornithine => Putrescine. L-Ornithine <=> Putrescine + CO2 (R00670, EC 4.1.1.17). Catalysed by ornithine decarboxylase: A6A40_02035, A6A40_04930, A6A40_20110.

Reaction sequence 3:
(1) L-Proline => (S)-1-Pyrroline-5-carboxylate. L-Proline + Quinone <=> (S)-1-Pyrroline-5-carboxylate + Hydroquinone (R01253, EC 1.5.5.2). Catalysed by RHH-type transcriptional regulator, proline utilization regulon repressor / proline dehydrogenase / delta 1-pyrroline-5-carboxylate dehydrogenase: putA (A6A40_14045).
(2) (S)-1-Pyrroline-5-carboxylate <=> L-Glutamate 5-semialdehyde. L-Glutamate 5-semialdehyde <=> (S)-1-Pyrroline-5-carboxylate + H2O (R03314). Non-enzymatic.
(3) L-Glutamate 5-semialdehyde => L-Glutamate. L-Glutamate 5-semialdehyde + NADP+ + H2O <=> L-Glutamate + NADPH + H+ (R13148, EC 1.2.1.88). Catalysed by RHH-type transcriptional regulator, proline utilization regulon repressor / proline dehydrogenase / delta 1-pyrroline-5-carboxylate dehydrogenase: putA.

Reaction sequence 4 (genes listed for only part of it):
(1) Putrescine => N-Acetylputrescine. Reaction R01156. No gene is listed for this step.
(2) N-Acetylputrescine => N4-Acetylaminobutanal. N-Acetylputrescine + H2O + Oxygen <=> N4-Acetylaminobutanal + Ammonia + Hydrogen peroxide (R04025, EC 1.4.3.4). Catalysed by monoamine oxidase: A6A40_22745.
(3) N4-Acetylaminobutanal => 4-Acetamidobutanoate. N4-Acetylaminobutanal + NAD+ + H2O <=> 4-Acetamidobutanoate + NADH + H+ (R05050, EC 1.2.1.3). Catalysed by aldehyde dehydrogenase (NAD+): A6A40_18605, A6A40_22765.
(4) 4-Acetamidobutanoate => 4-Aminobutanoate. Reaction R01987. No gene is listed for this step.

Further reactions:
* gamma-L-Glutamylputrescine => gamma-Glutamyl-gamma-aminobutyraldehyde. gamma-L-Glutamylputrescine + H2O + Oxygen <=> gamma-Glutamyl-gamma-aminobutyraldehyde + Ammonia + Hydrogen peroxide (R07415, EC 1.4.3.-). Catalysed by gamma-glutamylputrescine oxidase: A6A40_27640.
* (S)-1-Pyrroline-5-carboxylate <=> L-Proline. L-Proline + NAD+ <=> (S)-1-Pyrroline-5-carboxylate + NADH + H+ (R01248, EC 1.5.1.2). Catalysed by pyrroline-5-carboxylate reductase: A6A40_05985.
* 4-Guanidinobutanamide => 4-Guanidinobutanoate. 4-Guanidinobutanamide + H2O <=> 4-Guanidinobutanoate + Ammonia (R03180, EC 3.5.1.4). Catalysed by amidase: A6A40_22755, A6A40_29620, A6A40_29800, A6A40_29865.
* Octopine => L-Arginine. Octopine + H2O + Acceptor <=> L-Arginine + Pyruvate + Reduced acceptor (R12707). Catalysed by octopine oxidase subunit A: A6A40_17560; octopine oxidase subunit B: A6A40_17550.
* Agmatine => N-Carbamoylputrescine. Agmatine + H2O <=> N-Carbamoylputrescine + Ammonia (R01416, EC 3.5.3.12). Catalysed by agmatine deiminase: A6A40_27555.
* N-Carbamoylputrescine => Putrescine. N-Carbamoylputrescine + H2O <=> Putrescine + CO2 + Ammonia (R01152, EC 3.5.1.53). Catalysed by N-carbamoylputrescine amidase: aguB (A6A40_05795).
* 4-Aminobutyraldehyde => 4-Aminobutanoate. 4-Aminobutyraldehyde + NADP+ + H2O <=> 4-Aminobutanoate + NADPH + H+ (R01986, EC 1.2.1.3). Catalysed by aldehyde dehydrogenase (NAD+): A6A40_18605, A6A40_22765.
* 4-Aminobutyraldehyde => 4-Aminobutanoate. 4-Aminobutyraldehyde + NAD+ + H2O <=> 4-Aminobutanoate + NADH + H+ (R02549, EC 1.2.1.3). Catalysed by aldehyde dehydrogenase (NAD+): A6A40_18605, A6A40_22765.
* Creatinine <=> Creatine. Creatinine + H2O <=> Creatine (R01884, EC 3.5.2.10). Catalysed by creatinine amidohydrolase: A6A40_12540.
* Creatinine => N-Methylhydantoin. Creatinine + H2O <=> N-Methylhydantoin + Ammonia (R02922, EC 3.5.4.21). Catalysed by cytosine/creatinine deaminase: A6A40_21335.
* N-Methylhydantoin <=> N-Carbamoylsarcosine. ATP + N-Methylhydantoin + 2 H2O <=> ADP + Orthophosphate + N-Carbamoylsarcosine (R03187, EC 3.5.2.14). Catalysed by N-methylhydantoinase A: A6A40_18570, A6A40_21920; N-methylhydantoinase B: A6A40_18565, A6A40_21915.
* L-Glutamate 5-semialdehyde => L-Glutamate. L-Glutamate 5-semialdehyde + NAD+ + H2O <=> L-Glutamate + NADH + H+ (R00245, EC 1.2.1.88). Catalysed by RHH-type transcriptional regulator, proline utilization regulon repressor / proline dehydrogenase / delta 1-pyrroline-5-carboxylate dehydrogenase: putA.
* (S)-1-Pyrroline-5-carboxylate => L-Glutamate. (S)-1-Pyrroline-5-carboxylate + NAD+ + 2 H2O <=> L-Glutamate + NADH + H+ (R00707, EC 1.2.1.88). Catalysed by RHH-type transcriptional regulator, proline utilization regulon repressor / proline dehydrogenase / delta 1-pyrroline-5-carboxylate dehydrogenase: putA.
* L-1-Pyrroline-3-hydroxy-5-carboxylate => Hydroxyproline. Hydroxyproline + NAD+ <=> L-1-Pyrroline-3-hydroxy-5-carboxylate + NADH + H+ (R03291, EC 1.5.1.2). Catalysed by pyrroline-5-carboxylate reductase: A6A40_05985.
* L-1-Pyrroline-3-hydroxy-5-carboxylate => Hydroxyproline. Hydroxyproline + NADP+ <=> L-1-Pyrroline-3-hydroxy-5-carboxylate + NADPH + H+ (R03293, EC 1.5.1.2). Catalysed by pyrroline-5-carboxylate reductase: A6A40_05985.
* L-4-Hydroxyglutamate semialdehyde => L-erythro-4-Hydroxyglutamate. L-erythro-4-Hydroxyglutamate + NADH + H+ <=> L-4-Hydroxyglutamate semialdehyde + NAD+ + H2O (R05051, EC 1.2.1.88). Catalysed by RHH-type transcriptional regulator, proline utilization regulon repressor / proline dehydrogenase / delta 1-pyrroline-5-carboxylate dehydrogenase: putA.
* L-erythro-4-Hydroxyglutamate => (4R)-4-Hydroxy-2-oxoglutarate. D-Aspartate + (4R)-4-Hydroxy-2-oxoglutarate <=> Oxaloacetate + L-erythro-4-Hydroxyglutamate (R05053, EC 2.6.1.21). Catalysed by D-alanine transaminase: A6A40_16655.
* L-1-Pyrroline-3-hydroxy-5-carboxylate => L-erythro-4-Hydroxyglutamate. L-1-Pyrroline-3-hydroxy-5-carboxylate + NAD+ + 2 H2O <=> L-erythro-4-Hydroxyglutamate + NADH + H+ (R04444, EC 1.2.1.88). Catalysed by RHH-type transcriptional regulator, proline utilization regulon repressor / proline dehydrogenase / delta 1-pyrroline-5-carboxylate dehydrogenase: putA.
* L-1-Pyrroline-3-hydroxy-5-carboxylate => L-erythro-4-Hydroxyglutamate. L-1-Pyrroline-3-hydroxy-5-carboxylate + NADP+ + 2 H2O <=> L-erythro-4-Hydroxyglutamate + NADPH + H+ (R04445, EC 1.2.1.88). Catalysed by RHH-type transcriptional regulator, proline utilization regulon repressor / proline dehydrogenase / delta 1-pyrroline-5-carboxylate dehydrogenase: putA.
* 1-Pyrroline-2-carboxylate => L-Proline. L-Proline + NAD+ <=> 1-Pyrroline-2-carboxylate + NADH + H+ (R01246, EC 1.5.1.1). Catalysed by 1-piperideine-2-carboxylate/1-pyrroline-2-carboxylate reductase [NAD(P)H]: A6A40_27020.
* 1-Pyrroline-2-carboxylate => L-Proline. L-Proline + NADP+ <=> 1-Pyrroline-2-carboxylate + NADPH + H+ (R01249, EC 1.5.1.1). Catalysed by 1-piperideine-2-carboxylate/1-pyrroline-2-carboxylate reductase [NAD(P)H]: A6A40_27020.
* L-Ornithine <=> L-Proline. L-Ornithine <=> L-Proline + Ammonia (R00671, EC 4.3.1.12). Catalysed by ornithine cyclodeaminase: A6A40_15360.
* Peptide => L-Proline. Peptide + H2O <=> L-Proline + Peptide (R00135, EC 3.4.11.5). Catalysed by proline iminopeptidase: pip (A6A40_14580).

This pathway is Arginine and proline metabolism - Azospirillum humicireducens.
KEGG pathway ahu00330
Class: Metabolism > Amino acid metabolism

Modules complete in this genome:
* Polyamine biosynthesis, arginine => ornithine => putrescine (M00134)
* Proline biosynthesis, glutamate => proline (M00015)
* Proline degradation, proline => glutamate (M00970)
